RNA processing > pre-mRNA splicing > spliceosome-associated non-snRNP MOS4-associated complex (MAC) > associated components > component SYF1/MAC9
Physcomitrium patens, MapMan bin assignment (PLAZA 5.0)

Identifier: 16.2.5.2.5
Parent bin: RNA processing > pre-mRNA splicing > spliceosome-associated non-snRNP MOS4-associated complex (MAC) > associated components

Genes assigned to this bin (1):
- LOC112286419 (uncharacterized LOC112286419)
